Organism: Saccharothrix saharensis. Proteins placed by automatic annotation (unreviewed entries).

Sub-pathway: D-xylulose 5-phosphate from L-arabinose (bacterial route)
Step 1 of 3: L-arabinose isomerase (EC 5.3.1.4). Genes: araA (FHX81_1725, A0A543J9D0)
  beta-L-arabinopyranose = L-ribulose [RHEA:14821]
Step 2 of 3: ribulokinase (EC 2.7.1.16). Genes: araB (FHX81_1727, A0A543J9A9)
  D-ribulose + ATP = D-ribulose 5-phosphate + ADP + H(+) [RHEA:17601]
  L-ribulose + ATP = L-ribulose 5-phosphate + ADP + H(+) [RHEA:22072]

Pathway: L-arabinose degradation via L-ribulose (carbohydrate degradation) in Saccharothrix saharensis.
